Glucosinolate biosynthesis in Borrelia garinii (strain PBi)
Subsystem of Path2Models BMID000000140829, a genome-scale metabolic model of Borrelia garinii (strain PBi). It holds 1 reaction.
The model assigns no subsystems; reactions are grouped by the KEGG pathway of their KEGG reaction, so a group may be only a fragment of its pathway. Arrows are two-way because the pipeline did not curate directions.

1. L-Valine:2-oxoglutarate aminotransferase, EC 2.6.1.42, 2.6.1.6
   3-methyl-2-oxobutanoate + L-glutamate <=> L-valine zwitterion + 2-oxoglutarate  (intracellular)